Organism: Roseinatronobacter thiooxidans. Proteins placed by automatic annotation (unreviewed entries).

Sub-pathway: heme O from protoheme
Step 1 of 1: heme o synthase (EC 2.5.1.141). Genes: ctaB (LY56_00748, A0A2W7QDC4)
  heme b + (2E,6E)-farnesyl diphosphate + H2O = Fe(II)-heme o + diphosphate [RHEA:28070]

Pathway: heme O biosynthesis (porphyrin-containing compound metabolism) in Roseinatronobacter thiooxidans.
